A KEGG organism pathway
Organism: Corynebacterium durum (Prokaryotes > Bacteria > Actinomycetota > Corynebacterium)
Derived from the reference map by orthology, which does not show that the pathway is active here.

## Reaction sequence 1
1) 5-(2-Hydroxyethyl)-4-methylthiazole => 4-Methyl-5-(2-phosphooxyethyl)thiazole. ATP + 5-(2-Hydroxyethyl)-4-methylthiazole <=> ADP + 4-Methyl-5-(2-phosphooxyethyl)thiazole (R04448, EC 2.7.1.50). Catalysed by hydroxyethylthiazole kinase: thiM (CDUR_06875).
2) New starting compound: 4-Amino-5-hydroxymethyl-2-methylpyrimidine => 4-Amino-2-methyl-5-(phosphooxymethyl)pyrimidine. ATP + 4-Amino-5-hydroxymethyl-2-methylpyrimidine <=> ADP + 4-Amino-2-methyl-5-(phosphooxymethyl)pyrimidine (R03471, EC 2.7.1.49). Catalysed by hydroxymethylpyrimidine kinase / phosphomethylpyrimidine kinase / thiamine-phosphate diphosphorylase: thiD (CDUR_06880).
3) 4-Amino-2-methyl-5-(phosphooxymethyl)pyrimidine => 4-Amino-5-hydroxymethyl-2-methylpyrimidine diphosphate. ATP + 4-Amino-2-methyl-5-(phosphooxymethyl)pyrimidine <=> ADP + 4-Amino-5-hydroxymethyl-2-methylpyrimidine diphosphate (R04509, EC 2.7.4.7). Catalysed by hydroxymethylpyrimidine kinase / phosphomethylpyrimidine kinase / thiamine-phosphate diphosphorylase: thiD.
4) 4-Amino-5-hydroxymethyl-2-methylpyrimidine diphosphate + 4-Methyl-5-(2-phosphooxyethyl)thiazole => Thiamin monophosphate. 4-Amino-5-hydroxymethyl-2-methylpyrimidine diphosphate + 4-Methyl-5-(2-phosphooxyethyl)thiazole <=> Diphosphate + Thiamin monophosphate (R03223, EC 2.5.1.3). Catalysed by hydroxymethylpyrimidine kinase / phosphomethylpyrimidine kinase / thiamine-phosphate diphosphorylase: thiD.

## Further reactions
4-Amino-5-hydroxymethyl-2-methylpyrimidine diphosphate + 2-(2-Carboxy-4-methylthiazol-5-yl)ethyl phosphate => Thiamin monophosphate. 4-Amino-5-hydroxymethyl-2-methylpyrimidine diphosphate + 2-(2-Carboxy-4-methylthiazol-5-yl)ethyl phosphate <=> Thiamin monophosphate + Diphosphate + CO2 (R10712, EC 2.5.1.3). Catalysed by hydroxymethylpyrimidine kinase / phosphomethylpyrimidine kinase / thiamine-phosphate diphosphorylase: thiD.
Thiamin monophosphate => Thiamin diphosphate. ATP + Thiamin monophosphate <=> ADP + Thiamin diphosphate (R00617, EC 2.7.4.16). Catalysed by thiamine-monophosphate kinase: thiL (CDUR_05840).
Thiamin monophosphate => Thiamine. Thiamin monophosphate + H2O <=> Thiamine + Orthophosphate (R02135, EC 3.1.3.100). Catalysed by ribosome biogenesis GTPase / thiamine phosphate phosphatase: rsgA (CDUR_03115).
Thiamin diphosphate => Thiamin monophosphate. Thiamin diphosphate + H2O <=> Thiamin monophosphate + Orthophosphate (R00615, EC 3.6.1.-). Catalysed by ribosome biogenesis GTPase / thiamine phosphate phosphatase: rsgA.
Thiamin diphosphate => Thiamin triphosphate. Thiamin diphosphate + ADP <=> Thiamin triphosphate + AMP (R11319, EC 2.7.4.3). Catalysed by adenylate kinase: adk (CDUR_02255).
D-Glyceraldehyde 3-phosphate + Pyruvate => 1-Deoxy-D-xylulose 5-phosphate. Pyruvate + D-Glyceraldehyde 3-phosphate <=> 1-Deoxy-D-xylulose 5-phosphate + CO2 (R05636, EC 2.2.1.7). Catalysed by 1-deoxy-D-xylulose-5-phosphate synthase: dxs (CDUR_07495).
[Enzyme]-cysteine + L-Cysteine => [Enzyme]-S-sulfanylcysteine. [Enzyme]-cysteine + L-Cysteine <=> [Enzyme]-S-sulfanylcysteine + L-Alanine (R07460, EC 2.8.1.7). Catalysed by cysteine desulfurase: iscS (CDUR_05230).

This pathway is Thiamine metabolism - Corynebacterium durum.
KEGG pathway cdur00730
Class: Metabolism > Metabolism of cofactors and vitamins

## Modules complete in this genome
Thiamine salvage pathway, HMP/HET => TMP (M00899)
